Gut microbiome atlas model msp_0443: Methane metabolism
Organism: unclassified Parabacteroides (metagenomic species pangenome msp_0443)
9 reactions.
The model file names no subsystems; reactions are grouped by the subsystem or pathway that their identifiers have in BiGG, VMH, KEGG or MetaCyc, so a group may be only a fragment of its pathway.

- H2O + S-Formylglutathione -> GSH + Formate + H+ in the cytosol. S-Formylglutathione hydrolase (EC 3.1.2.12), no gene assigned.
- NADP + Formate -> NADPH + CO2 in the cytosol. Formate:NADP+ oxidoreductase (EC 1.2.1.43), no gene assigned.
- H2O + Formylmethanofuran <-> Formate + Methanofuran in the cytosol. rxn07849 (EC 1.2.99.5), no gene assigned.
- Formaldehyde + D-Xylulose5-phosphate -> Glyceraldehyde3-phosphate + Glycerone in the cytosol. D-Xylulose-5-phosphate:formaldehyde glycolaldehydetransferase (EC 2.2.1.3), no gene assigned.
- D-fructose-1,6-bisphosphate <-> Glycerone-phosphate + Glyceraldehyde3-phosphate in the cytosol. D-Fructose-1,6-bisphosphate D-glyceraldehyde-3-phosphate-lyase (EC 4.1.2.13), no gene assigned.
- H2O + (2R)-Phosphosulfolactate -> Phosphate + H+ + (2R)-3-Sulfolactate in the cytosol. (R)-2-phospho-3-sulfolactate phosphohydrolase (EC 3.1.3.71), no gene assigned.
- Coenzyme F420 + H2 -> Reduced coenzyme F420 in the cytosol. Hydrogen:(acceptor) oxidoreductase (EC 1.12.98.1), no gene assigned.
- ATP + D-fructose-6-phosphate -> ADP + D-fructose-1,6-bisphosphate in the cytosol. ATP:D-fructose-6-phosphate 1-phosphotransferase (EC 2.7.1.11), no gene assigned.
- H2O + D-fructose-1,6-bisphosphate -> Phosphate + H+ + D-fructose-6-phosphate in the cytosol. D-Fructose-1,6-bisphosphate 1-phosphohydrolase (EC 3.1.3.11), no gene assigned.